Pathway: Chlorocyclohexane and chlorobenzene degradation - Nocardiopsis gilva
KEGG pathway ngv00361
Organism: Nocardiopsis gilva (Prokaryotes > Bacteria > Actinomycetota > Nocardiopsis)
Genes are placed on KEGG's reference pathway by orthology. The organism may not use every step.
Class: Metabolism > Xenobiotics biodegradation and metabolism

[Reactions]
  1,3,4,6-Tetrachloro-1,4-cyclohexadiene => 2,4,5-Trichloro-2,5-cyclohexadiene-1-ol. 1,3,4,6-Tetrachloro-1,4-cyclohexadiene + H2O <=> 2,4,5-Trichloro-2,5-cyclohexadiene-1-ol + Hydrochloric acid (R05369, EC 3.8.1.5). Catalysed by haloalkane dehalogenase: CDO52_16010.
  2,4,5-Trichloro-2,5-cyclohexadiene-1-ol => 2,5-Dichloro-2,5-cyclohexadiene-1,4-diol. 2,4,5-Trichloro-2,5-cyclohexadiene-1-ol + H2O <=> 2,5-Dichloro-2,5-cyclohexadiene-1,4-diol + Hydrochloric acid (R05370, EC 3.8.1.5). Catalysed by haloalkane dehalogenase: CDO52_16010.
  Chloroacetic acid => Glycolate. Chloroacetic acid + H2O <=> Glycolate + Hydrochloric acid (R05287, EC 3.8.1.2). Catalysed by 2-haloacid dehalogenase: CDO52_26375.
  2,4-Dichlorophenol => 3,5-Dichlorocatechol. 2,4-Dichlorophenol + Oxygen + NADPH + H+ <=> 3,5-Dichlorocatechol + NADP+ + H2O (R03997, EC 1.14.13.20). Catalysed by 2,4-dichlorophenol 6-monooxygenase: CDO52_16685.
  4-Chlorophenol => 4-Chlorocatechol. 4-Chlorophenol + Oxygen + NADPH + H+ <=> 4-Chlorocatechol + NADP+ + H2O (R05441, EC 1.14.13.20). Catalysed by 2,4-dichlorophenol 6-monooxygenase: CDO52_16685.
  beta-1,2,3,4,5,6-Hexachlorocyclohexane => beta-2,3,4,5,6-Pentachlorocyclohexanol. beta-1,2,3,4,5,6-Hexachlorocyclohexane + H2O <=> beta-2,3,4,5,6-Pentachlorocyclohexanol + Hydrochloric acid (R07669, EC 3.8.1.5). Catalysed by haloalkane dehalogenase: CDO52_16010.
  beta-2,3,4,5,6-Pentachlorocyclohexanol => beta-2,3,5,6-Tetrachloro-1,4-cyclohexanediol. beta-2,3,4,5,6-Pentachlorocyclohexanol + H2O <=> beta-2,3,5,6-Tetrachloro-1,4-cyclohexanediol + Hydrochloric acid (R07670, EC 3.8.1.5). Catalysed by haloalkane dehalogenase: CDO52_16010.
